Organism: Pyrus bretschneideri
Source: PlantRegMap
Method: promoter motif matches that lie in conserved elements or pass the FunTFBS conservation filter

Targets with a motif in a conserved element (31):
Pbr000404.1 Pbr000492.1 Pbr001917.3 Pbr003605.1 Pbr004276.1 Pbr005697.1 Pbr007343.1 Pbr008238.1 Pbr009806.1 Pbr011420.1 Pbr012209.1 Pbr012358.1 Pbr013089.1 Pbr015143.1 Pbr015939.1 Pbr016259.1 Pbr027985.1 Pbr028357.1 Pbr029084.1 Pbr029594.2 Pbr030819.1 Pbr031946.1 Pbr032245.1 Pbr032492.1 Pbr035261.1
Pbr035962.1 Pbr036771.1 Pbr036885.1 Pbr037107.1 Pbr037112.1 Pbr042280.1

Regulon: Pbr011980.1 targets
